Aromatic Compound degradation in Flavobacterium urocaniciphilum DSM 27078
Subsystem of EMBL GEMs Flavobacterium urocaniciphilum DSM 27078, a genome-scale metabolic model of Flavobacterium urocaniciphilum DSM 27078. It holds 4 reactions and 2 genes.
The model file names no subsystems; reactions are grouped by the subsystem or pathway that their identifiers have in BiGG, VMH, KEGG or MetaCyc, so a group may be only a fragment of its pathway.

- ATP + CoA + 4 H+ + Benzoate => AMP + Diphosphate + Benzoyl-CoA in the cytosol. Benzoate CoA ligase (EC 6.2.1.25), encoded by WP_091469341.1.
- 4 H+ + Succinyl-CoA + Benzoate <=> Succinate + Benzoyl-CoA in the cytosol. Succinyl:benzoate CoA transferase, encoded by WP_091466095.1.
- 4-Hydroxybenzoate + Succinyl-CoA <=> Succinate + 4 hydroxybenoyl CoA in the cytosol. Succinyl:4-hydroxybenzoate CoA transferase, encoded by WP_091466095.1.
- 4-Hydroxybenzoate + ATP + CoA => AMP + Diphosphate + 4 hydroxybenoyl CoA in the cytosol. 4-hydroxybenzoate--coenzyme A ligase (EC 6.2.1.27), encoded by WP_091469341.1.